A KEGG organism pathway
Organism: Mesocricetus auratus (golden hamster) (Eukaryotes > Animals > Mammals > Rodents)
Derived from the reference map by orthology, which does not show that the pathway is active here.

Genes:
  Wnt3a (101825643): wingless-type MMTV integration site family, member 3 [K00312]
  Wnt3 (101831216): wingless-type MMTV integration site family, member 3 [K00312]
  Hmox1 (101833770): heme oxygenase 1 [K00510; EC 1.14.14.18]
  Dnmt1 (101843957): DNA (cytosine-5)-methyltransferase 1 isoform X2 [K00558; EC 2.1.1.37]
  Pik3cb (101823280): phosphatidylinositol 4,5-bisphosphate 3-kinase catalytic subunit beta isoform [K00922; EC 2.7.1.153]
  Pik3cd (101828739): phosphatidylinositol 4,5-bisphosphate 3-kinase catalytic subunit delta isoform isoform X4 [K00922; EC 2.7.1.153]
  Pik3ca (101843471): phosphatidylinositol 4,5-bisphosphate 3-kinase catalytic subunit alpha isoform [K00922; EC 2.7.1.153]
  Pten (101825008): phosphatidylinositol 3,4,5-trisphosphate 3-phosphatase and dual-specificity protein phosphatase PTEN [K01110; EC 3.1.3.16, 3.1.3.48, 3.1.3.67]
  Plcg1 (101824564): LOW QUALITY PROTEIN: 1-phosphatidylinositol 4,5-bisphosphate phosphodiesterase gamma-1 [K01116; EC 3.1.4.11]
  Plau (101830372): urokinase-type plasminogen activator [K01348; EC 3.4.21.73]
  Mmp9 (101823596): matrix metalloproteinase-9 [K01403; EC 3.4.24.35]
  Gls2 (101828924): LOW QUALITY PROTEIN: glutaminase liver isoform, mitochondrial [K01425; EC 3.5.1.2]
  Gls (101830820): glutaminase kidney isoform, mitochondrial isoform X1 [K01425; EC 3.5.1.2]
  Apc2 (101832403): adenomatous polyposis coli protein 2 isoform X1 [K02085]
  Apc (101840602): adenomatous polyposis coli protein isoform X9 [K02085]
  Cdk6 (101823943): cyclin-dependent kinase 6 [K02091; EC 2.7.11.22]
  121136139: cyclin-dependent kinase 12-like [K02091; EC 2.7.11.22]
  Bcl2 (101833785): apoptosis regulator Bcl-2 [K02161]
  Casp3 (101828960): caspase-3 [K02187; EC 3.4.22.56]
  Fzd3 (101838768): frizzled 3 [K02329]
  Mcl1 (101842733): induced myeloid leukemia cell differentiation protein Mcl-1 isoform X1 [K02539]
  Nfkb1 (101839499): nuclear factor NF-kappa-B p105 subunit isoform X1 [K02580]
  Notch1 (101837819): Notch 1 [K02599]
  Pik3r2 (101829045): phosphatidylinositol 3-kinase regulatory subunit beta isoform X2 [K02649]
  101831400: phosphatidylinositol 3-kinase regulatory subunit gamma isoform X1 [K02649]
  Pik3r1 (101835039): phosphatidylinositol 3-kinase regulatory subunit alpha isoform X1 [K02649]
  Prkca (101837515): protein kinase C alpha type isoform X1 [K02677; EC 2.7.11.13]
  Hras (101838968): GTPase HRas isoform X1 [K02833]
  Sos2 (101840462): LOW QUALITY PROTEIN: son of sevenless homolog 2 [K03099]
  Sos1 (101842876): son of sevenless homolog 1 [K03099]
  Pdgfa (101832477): platelet-derived growth factor subunit A isoform X2 [K04359]
  Egfr (101838749): epidermal growth factor receptor isoform X2 [K04361; EC 2.7.10.1]
  Pdgfra (101822506): platelet-derived growth factor receptor alpha isoform X2 [K04363; EC 2.7.10.1]
  Grb2 (101842418): growth factor receptor-bound protein 2 [K04364]
  Raf1 (101843997): RAF proto-oncogene serine/threonine-protein kinase isoform X2 [K04366; EC 2.7.11.1]
  Map2k1 (101831139): dual specificity mitogen-activated protein kinase kinase 1 isoform X1 [K04368; EC 2.7.12.2]
  Map2k2 (101822879): dual specificity mitogen-activated protein kinase kinase 2 isoform X1 [K04369; EC 2.7.12.2]
  Mapk1 (101825943): mitogen-activated protein kinase 1 [K04371; EC 2.7.11.24]
  Mapk3 (101841668): LOW QUALITY PROTEIN: mitogen-activated protein kinase 3 [K04371; EC 2.7.11.24]
  Myc (101826382): myc proto-oncogene protein [K04377]
  Stmn1 (101834034): stathmin [K04381]
  Crkl (101823304): crk-like protein [K04438]
  Crk (101839264): adapter molecule crk isoform X1 [K04438]
  Rps6ka5 (101828440): ribosomal protein S6 kinase alpha-5 isoform X1 [K04445; EC 2.7.11.1]
  Tp53 (101833915): cellular tumor antigen p53 [K04451]
  Mapk7 (101835661): mitogen-activated protein kinase 7 isoform X1 [K04464; EC 2.7.11.24]
  Ep300 (101838297): histone acetyltransferase p300 isoform X1 [K04498; EC 2.3.1.48]
  Crebbp (101842987): CREB-binding protein isoform X1 [K04498; EC 2.3.1.48]
  Ccnd1 (101837554): G1/S-specific cyclin-D1 [K04503]
  Rhoa (101831918): transforming protein RhoA [K04513]
  101833518: transforming protein RhoA-like [K04513]
  Rock1 (101843167): rho-associated protein kinase 1 isoform X1 [K04514; EC 2.7.11.39]
  Bmpr2 (101843211): bone morphogenetic protein receptor type-2 isoform X1 [K04671; EC 2.7.11.30]
  Stat3 (101834358): signal transducer and activator of transcription 3 isoform X1 [K04692]
  Socs1 (101827454): suppressor of cytokine signaling 1 [K04694]
  Pim1 (101836961): serine/threonine-protein kinase pim-1 isoform X1 [K04702; EC 2.7.11.1]
  Atm (101838396): serine-protein kinase ATM [K04728; EC 2.7.11.1]
  Erbb2 (101822760): receptor tyrosine-protein kinase erbB-2 precursor [K05083; EC 2.7.10.1]
  Erbb3 (101828925): receptor tyrosine-protein kinase erbB-3 isoform X1 [K05084; EC 2.7.10.1]
  Pdgfrb (101840188): platelet-derived growth factor receptor beta [K05089; EC 2.7.10.1]
  Fgfr3 (101826351): fibroblast growth factor receptor 3 isoform X6 [K05094; EC 2.7.10.1]
  Met (101825509): hepatocyte growth factor receptor [K05099; EC 2.7.10.1]
  Vegfa (101839822): vascular endothelial growth factor A precursor [K05448]
  Efna5 (101828475): ephrin-A5 isoform X1 [K05462]
  Efna2 (101834666): ephrin-A2 [K05462]
  Efna1 (101837719): ephrin-A1 isoform X1 [K05462]
  Efna3 (101837986): ephrin-A3 isoform X1 [K05462]
  Efna4 (101838252): ephrin-A4 [K05462]
  101833290: multidrug resistance protein 2 isoform X1 [K05658; EC 7.6.2.2]
  Abcb1 (101833548): ATP-dependent translocase ABCB1 isoform X1 [K05658; EC 7.6.2.2]
  Abcc1 (101837261): multidrug resistance-associated protein 1 isoform X1 [K05665; EC 7.6.2.3]
  Pak4 (101832419): serine/threonine-protein kinase PAK 4 [K05734; EC 2.7.11.1]
  Rdx (101832354): radixin isoform X1 [K05762]
  Plcg2 (101831758): 1-phosphatidylinositol 4,5-bisphosphate phosphodiesterase gamma-2 [K05859; EC 3.1.4.11]
  Cdc25b (101825908): M-phase inducer phosphatase 2 [K05866; EC 3.1.3.48]
  Cdc25c (101828859): M-phase inducer phosphatase 3 [K05867; EC 3.1.3.48]
  Hdac1 (101822951): histone deacetylase 1 [K06067; EC 3.5.1.98]
  Hdac2 (101836614): histone deacetylase 2 [K06067; EC 3.5.1.98]
  121139983: histone deacetylase 1-like [K06067; EC 3.5.1.98]
  Tnn (101829520): tenascin-N [K06252]
  Tnc (101838767): tenascin isoform X1 [K06252]
  Tnxb (101841047): LOW QUALITY PROTEIN: tenascin-X [K06252]
  Tnr (101841265): tenascin-R isoform X1 [K06252]
  Cd44 (101826056): CD44 antigen isoform 1 precursor [K06256]
  Shc1 (101841290): SHC-transforming protein 1 isoform X1 [K06279]
  Itga5 (101830043): integrin alpha-5 [K06484]
  Itgb3 (101828005): integrin beta-3 [K06493]
  Abl1 (101835549): tyrosine-protein kinase ABL1 isoform X1 [K06619; EC 2.7.10.2]
  E2f3 (101840780): transcription factor E2F3 isoform X1 [K06620]
  Cdkn2a (101825322): cyclin-dependent kinase inhibitor 2A [K06621]
  Cdkn1b (101844027): cyclin-dependent kinase inhibitor 1B [K06624]
  Cdkn1a (101826412): cyclin-dependent kinase inhibitor 1 [K06625]
  Ccne1 (101826826): G1/S-specific cyclin-E1 [K06626]
  Ccne2 (101843918): G1/S-specific cyclin-E2 isoform X1 [K06626]
  Mdm2 (101833011): E3 ubiquitin-protein ligase Mdm2 [K06643; EC 2.3.2.27]
  121134106: LOW QUALITY PROTEIN: E3 ubiquitin-protein ligase Mdm2-like [K06643; EC 2.3.2.27]
  Cdc25a (101826345): M-phase inducer phosphatase 1 isoform X1 [K06645; EC 3.1.3.48]
  Irs2 (101839047): LOW QUALITY PROTEIN: insulin receptor substrate 2 [K07187]
  Mtor (101835701): serine/threonine-protein kinase mTOR isoform X1 [K07203; EC 2.7.11.1]
  Rptor (101840453): regulatory-associated protein of mTOR [K07204]
  Ikbkb (101834429): inhibitor of nuclear factor kappa-B kinase subunit beta isoform X2 [K07209; EC 2.7.11.10]
  101839568: cytochrome P450 1B1 [K07410; EC 1.14.14.1]
  101827330: 1,25-dihydroxyvitamin D(3) 24-hydroxylase, mitochondrial [K07436; EC 1.14.15.16]
  Vim (101824289): vimentin [K07606]
  Kras (101835944): GTPase KRas isoform X1 [K07827]
  Nras (101841999): GTPase NRas isoform X1 [K07828]
  121137054: GTPase NRas-like [K07828]
  Mmp16 (101823970): matrix metalloproteinase-16 (membrane-inserted) [K07996; EC 3.4.24.-]
  Ezr (101837567): ezrin [K08007]
  Ddit4 (101823189): DNA damage-inducible transcript 4 protein [K08270]
  St14 (101833628): suppressor of tumorigenicity 14 protein isoform X1 [K08670; EC 3.4.21.109]
  Hmga2 (101827957): high mobility group protein HMGI-C [K09283]
  Hoxd10 (101835117): homeobox protein Hox-D10 [K09295]
  Zeb1 (101832581): zinc finger E-box-binding homeobox 1 [K09299]
  E2f2 (101842818): transcription factor E2F2 isoform X1 [K09389]
  Rassf1 (101828995): Ras association domain-containing protein 1 [K09850]
  Mdm4 (101842226): protein Mdm4 isoform X1 [K10127]
  Serpinb5 (101833090): serpin B5 [K10139]
  Ccng1 (101826445): cyclin G1 [K10145]
  121139968: cyclin G1 [K10145]
  Tp63 (101843398): tumor protein 63 isoform X4 [K10149]
  Ccnd2 (101835885): G1/S-specific cyclin-D2 [K10151]
  Tpm1 (101837255): tropomyosin alpha-1 chain isoform X7 [K10373]
  Ube2i (101843247): SUMO-conjugating enzyme UBC9 [K10577]
  Brca1 (101840909): breast cancer type 1 susceptibility protein isoform X1 [K10605; EC 2.3.2.27]
  Hdac4 (101832824): histone deacetylase 4 isoform X1 [K11406; EC 3.5.1.98]
  Hdac5 (101838211): LOW QUALITY PROTEIN: histone deacetylase 5 [K11406; EC 3.5.1.98]
  Sirt1 (101836019): NAD-dependent protein deacetylase sirtuin-1 [K11411; EC 2.3.1.286]
  Ezh2 (101824592): histone-lysine N-methyltransferase EZH2 isoform X7 [K11430; EC 2.1.1.356]
  Bmi1 (101840850): polycomb group RING finger protein 4 [K11459]
  Dicer1 (101839371): endoribonuclease Dicer [K11592; EC 3.1.26.-]
  Ptgs2 (101823908): prostaglandin G/H synthase 2 [K11987; EC 1.14.99.1]
  Trim71 (101835168): E3 ubiquitin-protein ligase TRIM71 [K12035; EC 2.3.2.27]
  Marcks (101835327): myristoylated alanine-rich C-kinase substrate [K12561]
  Hnrnpk (101838781): heterogeneous nuclear ribonucleoprotein K isoform X1 [K12886]
  121135674: heterogeneous nuclear ribonucleoprotein K [K12886]
  Tgfb2 (101832748): transforming growth factor beta-2 proprotein isoform X1 [K13376]
  Slc7a1 (101839504): high affinity cationic amino acid transporter 1 [K13863]
  Bak1 (101838274): bcl-2 homologous antagonist/killer [K14021]
  Slc45a3 (101843191): solute carrier family 45 member 3 [K15379]
  Irs1 (101832053): insulin receptor substrate 1 [K16172]
  Bcl2l11 (101835926): bcl-2-like protein 11 isoform X2 [K16341]
  Thbs1 (101827006): thrombospondin-1 isoform X1 [K16857]
  Pdcd4 (101837474): programmed cell death protein 4 [K16865]
  Timp3 (101831793): metalloproteinase inhibitor 3 [K16866]
  Spry2 (101838213): protein sprouty homolog 2 [K17383]
  Pdgfb (101835912): platelet-derived growth factor subunit B isoform X1 [K17386]
  Kif23 (101824179): kinesin-like protein KIF23 isoform X1 [K17387]
  Cdca5 (101823327): sororin [K17390]
  Igf2bp1 (101840823): LOW QUALITY PROTEIN: insulin-like growth factor 2 mRNA-binding protein 1 [K17391]
  Dnmt3a (101823043): DNA (cytosine-5)-methyltransferase 3A [K17398; EC 2.1.1.37]
  Zfpm2 (101838224): zinc finger protein ZFPM2 isoform X1 [K17442]
  Shc4 (101841602): SHC-transforming protein 4 [K17449]
  E2f1 (101831709): transcription factor E2F1 [K17454]
  Bmf (101843267): Bcl-2-modifying factor [K17460]
  Reck (101828038): reversion-inducing-cysteine-rich protein with kazal motifs [K17461]
  Prkce (101839221): protein kinase C epsilon type isoform X1 [K18050; EC 2.7.11.13]
  Prkcb (101824743): protein kinase C beta type isoform X1 [K19662; EC 2.7.11.13]
  Prkcg (101828136): LOW QUALITY PROTEIN: protein kinase C gamma type [K19663; EC 2.7.11.13]
  Notch2 (101836323): Notch 2 [K20994]
  Notch3 (101825264): Notch 3 [K20995]
  Notch4 (101842928): Notch 4 [K20996]
  Fscn1 (101844319): fascin [K23551]
  Zeb2 (101841065): zinc finger E-box-binding homeobox 2 isoform X1 [K23560]
  Sox4 (101841515): transcription factor SOX-4 [K23581]
  Foxp1 (101824952): forkhead box protein P1 isoform X7 [K23582]

This pathway is MicroRNAs in cancer - Mesocricetus auratus (golden hamster).
KEGG pathway maua05206
Class: Human Diseases > Cancer: overview
